L-lysine biosynthesis via AAA pathway in Zopfia rhizophila CBS 207.26

Class: Amino-acid biosynthesis. Proteins placed by automatic annotation (unreviewed entries).

Sub-pathway: L-alpha-aminoadipate from 2-oxoglutarate
Step 1 of 5: homocitrate synthase (EC 2.3.3.14). Genes: K469DRAFT_703693 (A0A6A6ECC6)
  acetyl-CoA + 2-oxoglutarate + H2O = (2R)-homocitrate + CoA + H(+) [RHEA:12929]
Step 3 of 5: homoaconitate hydratase (EC 4.2.1.36). Genes: K469DRAFT_739691 (A0A6A6E1D3), K469DRAFT_685944 (A0A6A6E6B0)
  (2R,3S)-homoisocitrate = cis-homoaconitate + H2O [RHEA:15485]

Sub-pathway: L-lysine from L-alpha-aminoadipate (fungal route)
Step 1 of 3: L-2-aminoadipate reductase (EC 1.2.1.95); L-aminoadipate-semialdehyde dehydrogenase (EC 1.2.1.31). Genes: K469DRAFT_559740 (A0A6A6ELD5)
  (S)-2-amino-6-oxohexanoate + AMP + diphosphate + NADP(+) = L-2-aminoadipate + NADPH + ATP + H(+) [RHEA:46936]
  (S)-2-amino-6-oxohexanoate + NADP(+) + H2O = L-2-aminoadipate + NADPH + 2 H(+) [RHEA:12304]
  (S)-2-amino-6-oxohexanoate + NAD(+) + H2O = L-2-aminoadipate + NADH + 2 H(+) [RHEA:12308]
Step 3 of 3: saccharopine dehydrogenase (NAD(+), L-lysine-forming) (EC 1.5.1.7). Genes: K469DRAFT_715139 (A0A6A6EQ41)
  L-saccharopine + NAD(+) + H2O = L-lysine + 2-oxoglutarate + NADH + H(+) [RHEA:12440]
